Entner-Doudoroff pathway in Methylobacillus flagellatus KT

Genome GCF_000013705.1 (Betaproteobacteria); 1 of 1 orthologous groups present.

- Eda, 2-keto-3-deoxy-6-phosphogluconate aldolase (COG0800; EC 4.1.2.14): MFLA_RS03890 (WP_011479125.1, 209 aa)
